MapMan bin: Phytohormone action > auxin > transport > polar auxin transport > regulatory protein (BIG)
Species: Sequoiadendron giganteum
Database: MapMan bin assignment (PLAZA 5.0)
Identifier: 11.2.4.1.3
Parent bin: Phytohormone action > auxin > transport > polar auxin transport

Genes assigned to this bin (1):
- SEGI_07483
